Pathway: Benzoate degradation - Psychromonas sp. CNPT3
KEGG pathway psy00362
Organism: Psychromonas sp. CNPT3 (Prokaryotes > Bacteria > other Gammaproteobacteria > Psychromonas)
Derived from the reference map by orthology, which does not show that the pathway is active here.
Class: Metabolism > Xenobiotics biodegradation and metabolism

Reactions:
Cyclohexane-1-carboxylate => trans-4-Hydroxycyclohexanecarboxylate. Cyclohexane-1-carboxylate + 2 Reduced ferredoxin + Oxygen + 2 H+ <=> trans-4-Hydroxycyclohexanecarboxylate + 2 Oxidized ferredoxin + H2O (R13327, EC 1.14.15.40). Catalysed by ferredoxin, 2Fe-2S: PCNPT3_04275.
3-Oxoadipyl-CoA => Succinyl-CoA + Acetyl-CoA. Succinyl-CoA + Acetyl-CoA <=> CoA + 3-Oxoadipyl-CoA (R00829, EC 2.3.1.16). Catalysed by acetyl-CoA acyltransferase: PCNPT3_06865.
3-Hydroxypimeloyl-CoA => 3-Oxopimeloyl-CoA. 3-Hydroxypimeloyl-CoA + NAD+ <=> 3-Oxopimeloyl-CoA + NADH + H+ (R05305, EC 1.1.1.35). Catalysed by 3-hydroxyacyl-CoA dehydrogenase / enoyl-CoA hydratase / 3-hydroxybutyryl-CoA epimerase: PCNPT3_06870.
3-Oxopimeloyl-CoA => Glutaryl-CoA. 3-Oxopimeloyl-CoA + CoA <=> Glutaryl-CoA + Acetyl-CoA (R05586, EC 2.3.1.16). Catalysed by acetyl-CoA acyltransferase: PCNPT3_06865.
Crotonoyl-CoA => (S)-3-Hydroxybutanoyl-CoA. (S)-3-Hydroxybutanoyl-CoA <=> Crotonoyl-CoA + H2O (R03026, EC 4.2.1.17). Catalysed by 3-hydroxyacyl-CoA dehydrogenase / enoyl-CoA hydratase / 3-hydroxybutyryl-CoA epimerase: PCNPT3_06870.
Acetoacetyl-CoA => Acetyl-CoA. 2 Acetyl-CoA <=> CoA + Acetoacetyl-CoA (R00238, EC 2.3.1.16). Catalysed by acetyl-CoA acyltransferase: PCNPT3_06865.
